Aminoacyl-tRNA biosynthesis - Diachasma alloeum
KEGG pathway dam00970
Organism: Diachasma alloeum (Eukaryotes > Animals > Insects > Hymenoptera)
Derived from the reference map by orthology, which does not show that the pathway is active here.
Class: Genetic Information Processing > Translation

Reactions:
* L-Tyrosine => L-Tyrosyl-tRNA(Tyr). ATP + L-Tyrosine + tRNA(Tyr) <=> AMP + Diphosphate + L-Tyrosyl-tRNA(Tyr) (R02918, EC 6.1.1.1). Catalysed by tyrosyl-tRNA synthetase: TyrRS-m (107035522), TyrRS (107039592).
* L-Alanine => L-Alanyl-tRNA. ATP + L-Alanine + tRNA(Ala) <=> AMP + Diphosphate + L-Alanyl-tRNA (R03038, EC 6.1.1.7). Catalysed by alanyl-tRNA synthetase: AlaRS (107042008), AlaRS-m (107035919).
* L-Arginine => L-Arginyl-tRNA(Arg). ATP + L-Arginine + tRNA(Arg) <=> AMP + Diphosphate + L-Arginyl-tRNA(Arg) (R03646, EC 6.1.1.19). Catalysed by arginyl-tRNA synthetase: ArgRS-m (107045043), ArgRS (107039373).
* L-Asparagine => L-Asparaginyl-tRNA(Asn). ATP + L-Asparagine + tRNA(Asn) <=> AMP + Diphosphate + L-Asparaginyl-tRNA(Asn) (R03648, EC 6.1.1.22). Catalysed by asparaginyl-tRNA synthetase: AsnRS-m (107038451), AsnRS (107041478).
* L-Asparaginyl-tRNA(Asn) => L-Aspartyl-tRNA(Asn). L-Asparaginyl-tRNA(Asn) + L-Glutamate + Orthophosphate + ADP <=> L-Aspartyl-tRNA(Asn) + L-Glutamine + ATP + H2O (R04212, EC 6.3.5.6). Catalysed by aspartyl-tRNA(Asn)/glutamyl-tRNA(Gln) amidotransferase subunit A: GatA (107041222); aspartyl-tRNA(Asn)/glutamyl-tRNA(Gln) amidotransferase subunit B: GatB (107035701); aspartyl-tRNA(Asn)/glutamyl-tRNA(Gln) amidotransferase subunit C: GatC (107036488).
* L-Cysteine => L-Cysteinyl-tRNA(Cys). ATP + L-Cysteine + tRNA(Cys) <=> AMP + Diphosphate + L-Cysteinyl-tRNA(Cys) (R03650, EC 6.1.1.16). Catalysed by cysteinyl-tRNA synthetase: CysRS (107042340), CysRS-m (107046817).
* L-Glutamine => Glutaminyl-tRNA. ATP + L-Glutamine + tRNA(Gln) <=> AMP + Diphosphate + Glutaminyl-tRNA (R03652, EC 6.1.1.18). Catalysed by glutaminyl-tRNA synthetase: GlnRS (107045515).
* Glutaminyl-tRNA => L-Glutamyl-tRNA(Gln). Glutaminyl-tRNA + L-Glutamate + Orthophosphate + ADP <=> L-Glutamyl-tRNA(Gln) + L-Glutamine + ATP + H2O (R03905, EC 6.3.5.7). Catalysed by aspartyl-tRNA(Asn)/glutamyl-tRNA(Gln) amidotransferase subunit A: GatA; aspartyl-tRNA(Asn)/glutamyl-tRNA(Gln) amidotransferase subunit B: GatB; aspartyl-tRNA(Asn)/glutamyl-tRNA(Gln) amidotransferase subunit C: GatC.
* Glycine => Glycyl-tRNA(Gly). ATP + Glycine + tRNA(Gly) <=> AMP + Diphosphate + Glycyl-tRNA(Gly) (R03654, EC 6.1.1.14). Catalysed by glycyl-tRNA synthetase: GlyRS (107045427).
* L-Histidine => L-Histidyl-tRNA(His). ATP + L-Histidine + tRNA(His) <=> AMP + Diphosphate + L-Histidyl-tRNA(His) (R03655, EC 6.1.1.21). Catalysed by histidyl-tRNA synthetase: HisRS (107047292).
* L-Isoleucine => L-Isoleucyl-tRNA(Ile). ATP + L-Isoleucine + tRNA(Ile) <=> AMP + Diphosphate + L-Isoleucyl-tRNA(Ile) (R03656, EC 6.1.1.5). Catalysed by isoleucyl-tRNA synthetase: IleRS-m (107037318), IleRS (107038550).
* L-Leucine => L-Leucyl-tRNA. ATP + L-Leucine + tRNA(Leu) <=> AMP + Diphosphate + L-Leucyl-tRNA (R03657, EC 6.1.1.4). Catalysed by leucyl-tRNA synthetase: LeuRS-m (107037119), LeuRS (107038401).
* L-Lysine => L-Lysyl-tRNA. ATP + L-Lysine + tRNA(Lys) <=> AMP + Diphosphate + L-Lysyl-tRNA (R03658, EC 6.1.1.6). Catalysed by lysyl-tRNA synthetase, class II: LysRS (107039125).
* L-Methionine => L-Methionyl-tRNA. ATP + L-Methionine + tRNA(Met) <=> AMP + Diphosphate + L-Methionyl-tRNA (R03659, EC 6.1.1.10). Catalysed by methionyl-tRNA synthetase: 107037117, MetRS (107041342).
* L-Methionyl-tRNA + 10-Formyltetrahydrofolate <=> Tetrahydrofolate + N-Formylmethionyl-tRNA (R03940, EC 2.1.2.9). Catalysed by methionyl-tRNA formyltransferase: 107040611.
* L-Phenylalanine => L-Phenylalanyl-tRNA(Phe). ATP + L-Phenylalanine + tRNA(Phe) <=> AMP + Diphosphate + L-Phenylalanyl-tRNA(Phe) (R03660, EC 6.1.1.20). Catalysed by phenylalanyl-tRNA synthetase alpha chain: PheRS-m (107038554), alpha-PheRS (107041385); phenylalanyl-tRNA synthetase beta chain: beta-PheRS (107043244).
* L-Proline => L-Prolyl-tRNA(Pro). ATP + L-Proline + tRNA(Pro) <=> AMP + Diphosphate + L-Prolyl-tRNA(Pro) (R03661, EC 6.1.1.15). Catalysed by prolyl-tRNA synthetase: ProRS-m (107048759); bifunctional glutamyl/prolyl-tRNA synthetase: GluProRS (107039163).
* L-Serine => L-Seryl-tRNA(Ser). ATP + L-Serine + tRNA(Ser) <=> AMP + Diphosphate + L-Seryl-tRNA(Ser) (R03662, EC 6.1.1.11). Catalysed by seryl-tRNA synthetase: SerRS-m (107042561), Slimp (107038114), SerRS (107038738).
* L-Threonine => L-Threonyl-tRNA(Thr). ATP + L-Threonine + tRNA(Thr) <=> AMP + Diphosphate + L-Threonyl-tRNA(Thr) (R03663, EC 6.1.1.3). Catalysed by threonyl-tRNA synthetase: ThrRS (107038019).
* L-Tryptophan => L-Tryptophanyl-tRNA(Trp). ATP + L-Tryptophan + tRNA(Trp) <=> AMP + Diphosphate + L-Tryptophanyl-tRNA(Trp) (R03664, EC 6.1.1.2). Catalysed by tryptophanyl-tRNA synthetase: TrpRS (107043364), TrpRS-m (107048192), 107039663.
* L-Valine => L-Valyl-tRNA(Val). ATP + L-Valine + tRNA(Val) <=> AMP + Diphosphate + L-Valyl-tRNA(Val) (R03665, EC 6.1.1.9). Catalysed by valyl-tRNA synthetase: ValRS (107036726), ValRS-m (107044360).
* L-Aspartate => L-Aspartyl-tRNA(Asp). tRNA(Asp) + L-Aspartate + ATP <=> L-Aspartyl-tRNA(Asp) + Diphosphate + AMP (R05577, EC 6.1.1.12). Catalysed by aspartyl-tRNA synthetase: AspRS-m (107041500); aspartyl-tRNA synthetase: AspRS (107037113).
* L-Glutamate => L-Glutamyl-tRNA(Glu). tRNA(Glu) + L-Glutamate + ATP <=> L-Glutamyl-tRNA(Glu) + Diphosphate + AMP (R05578, EC 6.1.1.17). Catalysed by glutamyl-tRNA synthetase: GluRS-m (107041991); bifunctional glutamyl/prolyl-tRNA synthetase: GluProRS.
* L-Serine => L-Seryl-tRNA(Sec). ATP + L-Serine + tRNA(Sec) <=> AMP + Diphosphate + L-Seryl-tRNA(Sec) (R08218, EC 6.1.1.11). Catalysed by seryl-tRNA synthetase: SerRS-m, Slimp, SerRS.
* O-Phosphoseryl-tRNA(Sec) => L-Selenocysteinyl-tRNA(Sec). O-Phosphoseryl-tRNA(Sec) + Selenophosphoric acid + H2O <=> L-Selenocysteinyl-tRNA(Sec) + 2 Orthophosphate (R08224, EC 2.9.1.2). Catalysed by O-phospho-L-seryl-tRNASec:L-selenocysteinyl-tRNA synthase: SecS (107048785).
